Lipopolysaccharide biosynthesis - Yersinia frederiksenii
KEGG pathway yfr00540
Organism: Yersinia frederiksenii (Prokaryotes > Bacteria > Enterobacteria > Yersinia)
The steps and any description are KEGG's general ones. This genome's genes are matched to them by orthology.
Class: Metabolism > Glycan biosynthesis and metabolism

KDO2-lipid A biosynthesis, Raetz pathway, LpxL-LpxM type (module M00060, complete in this genome)
Step 1: UDP-N-acetyl-alpha-D-glucosamine => UDP-3-O-(3-hydroxytetradecanoyl)-N-acetylglucosamine. (3R)-3-Hydroxytetradecanoyl-[acyl-carrier protein] + UDP-N-acetyl-alpha-D-glucosamine <=> Acyl-carrier protein + UDP-3-O-(3-hydroxytetradecanoyl)-N-acetylglucosamine (R04567, EC 2.3.1.129). Catalysed by UDP-N-acetylglucosamine acyltransferase: lpxA (AW19_1069), lpxA (AW19_2254).
Step 2: UDP-3-O-(3-hydroxytetradecanoyl)-N-acetylglucosamine => UDP-3-O-(3-hydroxytetradecanoyl)-D-glucosamine. UDP-3-O-(3-hydroxytetradecanoyl)-N-acetylglucosamine + H2O <=> UDP-3-O-(3-hydroxytetradecanoyl)-D-glucosamine + Acetate (R04587, EC 3.5.1.108). Catalysed by UDP-3-O-[3-hydroxymyristoyl] N-acetylglucosamine deacetylase: lpxC (AW19_4017).
Step 3: UDP-3-O-(3-hydroxytetradecanoyl)-D-glucosamine => UDP-2,3-bis(3-hydroxytetradecanoyl)glucosamine. UDP-3-O-(3-hydroxytetradecanoyl)-D-glucosamine + (3R)-3-Hydroxytetradecanoyl-[acyl-carrier protein] <=> UDP-2,3-bis(3-hydroxytetradecanoyl)glucosamine + Acyl-carrier protein (R04550, EC 2.3.1.191). Catalysed by UDP-3-O-[3-hydroxymyristoyl] glucosamine N-acyltransferase: lpxD (AW19_2256).
Step 4: UDP-2,3-bis(3-hydroxytetradecanoyl)glucosamine => Lipid X. UDP-2,3-bis(3-hydroxytetradecanoyl)glucosamine + H2O <=> UMP + Lipid X (R04549, EC 3.6.1.54). Catalysed by UDP-2,3-diacylglucosamine hydrolase: lpxH (AW19_2027).
Step 5: UDP-2,3-bis(3-hydroxytetradecanoyl)glucosamine + Lipid X => Lipid A disaccharide. UDP-2,3-bis(3-hydroxytetradecanoyl)glucosamine + Lipid X <=> UDP + Lipid A disaccharide (R04606, EC 2.4.1.182). Catalysed by lipid-A-disaccharide synthase: lpxB (AW19_2253).
Step 6: Lipid A disaccharide => 2,3,2'3'-Tetrakis(3-hydroxytetradecanoyl)-D-glucosaminyl-1,6-beta-D-glucosamine 1,4'-bisphosphate. ATP + Lipid A disaccharide <=> ADP + 2,3,2'3'-Tetrakis(3-hydroxytetradecanoyl)-D-glucosaminyl-1,6-beta-D-glucosamine 1,4'-bisphosphate (R04657, EC 2.7.1.130). Catalysed by tetraacyldisaccharide 4'-kinase: lpxK (AW19_1686).
Step 7: 2,3,2'3'-Tetrakis(3-hydroxytetradecanoyl)-D-glucosaminyl-1,6-beta-D-glucosamine 1,4'-bisphosphate => 3-Deoxy-D-manno-octulosonyl-lipid IV(A). 2,3,2'3'-Tetrakis(3-hydroxytetradecanoyl)-D-glucosaminyl-1,6-beta-D-glucosamine 1,4'-bisphosphate + CMP-3-deoxy-D-manno-octulosonate <=> 3-Deoxy-D-manno-octulosonyl-lipid IV(A) + CMP (R04658, EC 2.4.99.12). Catalysed by 3-deoxy-D-manno-octulosonic-acid transferase: AW19_3137.
Step 8: 3-Deoxy-D-manno-octulosonyl-lipid IV(A) => KDO2-lipid IVA. 3-Deoxy-D-manno-octulosonyl-lipid IV(A) + CMP-3-deoxy-D-manno-octulosonate <=> KDO2-lipid IVA + CMP (R05074, EC 2.4.99.13). Catalysed by 3-deoxy-D-manno-octulosonic-acid transferase: AW19_3137.
Step 9: KDO2-lipid IVA => Lauroyl-KDO2-lipid IV(A). Dodecanoyl-[acyl-carrier protein] + KDO2-lipid IVA <=> Lauroyl-KDO2-lipid IV(A) + Acyl-carrier protein (R05146, EC 2.3.1.241). Catalysed by Kdo2-lipid IVA lauroyltransferase/acyltransferase: htrB (AW19_1605).
Step 10: Lauroyl-KDO2-lipid IV(A) => KDO2-lipid A. Tetradecanoyl-[acp] + Lauroyl-KDO2-lipid IV(A) <=> KDO2-lipid A + Acyl-carrier protein (R05075, EC 2.3.1.243). Catalysed by lauroyl-Kdo2-lipid IVA myristoyltransferase: msbB (AW19_1047).

Further reactions
  1-Dephospho-KDO2-lipid A => 1-PEtN-KDO2-lipid A. Phosphatidylethanolamine + 1-Dephospho-KDO2-lipid A <=> Diacylglycerol + 1-PEtN-KDO2-lipid A (R12202, EC 2.7.8.43). Catalysed by lipid A ethanolaminephosphotransferase: eptA (AW19_1353).
  Undecaprenyl phosphate alpha-L-Ara4N + 2,3,2'3'-Tetrakis(3-hydroxytetradecanoyl)-D-glucosaminyl-1,6-beta-D-glucosamine 1,4'-bisphosphate => Lipid IIA. Undecaprenyl phosphate alpha-L-Ara4N + 2,3,2'3'-Tetrakis(3-hydroxytetradecanoyl)-D-glucosaminyl-1,6-beta-D-glucosamine 1,4'-bisphosphate <=> Lipid IIA + di-trans,poly-cis-Undecaprenyl phosphate (R09773, EC 2.4.2.43). Catalysed by 4-amino-4-deoxy-L-arabinose transferase: AW19_1394.
  Lipid IIA => Lipid IIB. Palmitoylphosphatidylcholine + Lipid IIA <=> 2-Acyl-sn-glycero-3-phosphocholine + Lipid IIB (R12206, EC 2.3.1.251). Catalysed by lipid IVA palmitoyltransferase: AW19_1512.
  2,3,2'3'-Tetrakis(3-hydroxytetradecanoyl)-D-glucosaminyl-1,6-beta-D-glucosamine 1,4'-bisphosphate => Lipid IVB. Palmitoylphosphatidylcholine + 2,3,2'3'-Tetrakis(3-hydroxytetradecanoyl)-D-glucosaminyl-1,6-beta-D-glucosamine 1,4'-bisphosphate <=> 2-Acyl-sn-glycero-3-phosphocholine + Lipid IVB (R12187, EC 2.3.1.251). Catalysed by lipid IVA palmitoyltransferase: AW19_1512.
  Undecaprenyl phosphate alpha-L-Ara4N + Lipid IVB => Lipid IIB. Undecaprenyl phosphate alpha-L-Ara4N + Lipid IVB <=> Lipid IIB + di-trans,poly-cis-Undecaprenyl phosphate (R12207, EC 2.4.2.43). Catalysed by 4-amino-4-deoxy-L-arabinose transferase: AW19_1394.
  Deacyl-lipid IVA => Deacyl-lipid IVB. Palmitoylphosphatidylcholine + Deacyl-lipid IVA <=> 2-Acyl-sn-glycero-3-phosphocholine + Deacyl-lipid IVB (R12200, EC 2.3.1.251). Catalysed by lipid IVA palmitoyltransferase: AW19_1512.
  KDO2-lipid IVA => (9Z)-Hexadec-9-enoyl-KDO2-lipid IV(A). Hexadecenoyl-[acyl-carrier protein] + KDO2-lipid IVA <=> (9Z)-Hexadec-9-enoyl-KDO2-lipid IV(A) + Acyl-carrier protein (R10906, EC 2.3.1.242). Catalysed by KDO2-lipid IV(A) palmitoleoyltransferase: lpxL (AW19_2837).
  (9Z)-Hexadec-9-enoyl-KDO2-lipid IV(A) => Palmitoleoyl-myristoyl-KDO2-lipid A. Tetradecanoyl-[acp] + (9Z)-Hexadec-9-enoyl-KDO2-lipid IV(A) <=> Palmitoleoyl-myristoyl-KDO2-lipid A + Acyl-carrier protein (R12197, EC 2.3.1.243). Catalysed by lauroyl-Kdo2-lipid IVA myristoyltransferase: msbB.
  Undecaprenyl phosphate alpha-L-Ara4N + KDO2-lipid A => alpha-Kdo-(2->4)-alpha-Kdo-(2->6)-[4-P-L-Ara4N]-lipid A. KDO2-lipid A + Undecaprenyl phosphate alpha-L-Ara4N <=> alpha-Kdo-(2->4)-alpha-Kdo-(2->6)-[4-P-L-Ara4N]-lipid A + di-trans,poly-cis-Undecaprenyl phosphate (R09781, EC 2.4.2.43). Catalysed by 4-amino-4-deoxy-L-arabinose transferase: AW19_1394.
  KDO2-lipid A => PEtN-KDO2-lipid A. Phosphatidylethanolamine + KDO2-lipid A <=> 1,2-Diacyl-sn-glycerol + PEtN-KDO2-lipid A (R11204, EC 2.7.8.42). Catalysed by KDO II ethanolaminephosphotransferase: eptB (AW19_3363).
  KDO2-lipid A => KDO2-lipid A 1-(2-aminoethyl diphosphate). Phosphatidylethanolamine + KDO2-lipid A <=> Diacylglycerol + KDO2-lipid A 1-(2-aminoethyl diphosphate) (R11555, EC 2.7.8.43). Catalysed by lipid A ethanolaminephosphotransferase: eptA.
  KDO2-lipid A 1-(2-aminoethyl diphosphate) => KDO2-lipid A 1,4'-bis(2-aminoethyl diphosphate). Phosphatidylethanolamine + KDO2-lipid A 1-(2-aminoethyl diphosphate) <=> Diacylglycerol + KDO2-lipid A 1,4'-bis(2-aminoethyl diphosphate) (R11557, EC 2.7.8.43). Catalysed by lipid A ethanolaminephosphotransferase: eptA.
  KDO2-lipid A => (S)-2-Hydroxymyristate-modified lipid A. KDO2-lipid A + 2-Oxoglutarate + Oxygen <=> (S)-2-Hydroxymyristate-modified lipid A + Succinate + CO2 (R12210, EC 1.14.11.-). Catalysed by beta-hydroxylase: AW19_811.
  KDO2-lipid A => C16-KDO2-lipid A. Palmitoylphosphatidylcholine + KDO2-lipid A <=> 2-Acyl-sn-glycero-3-phosphocholine + C16-KDO2-lipid A (R12211, EC 2.3.1.251). Catalysed by lipid IVA palmitoyltransferase: AW19_1512.
  Octadecanoyl-[acyl-carrier protein] + H. pylori KDO2-lipid IVA <=> Stearoyl-KDO2-lipid IVA + Acyl-carrier protein (R12193, EC 2.3.1.-). Catalysed by Kdo2-lipid IVA lauroyltransferase/acyltransferase: htrB.
  3-Deoxy-D-manno-octulosonyl-lipid IV(A) + CMP-3-deoxy-D-manno-octulosonate <=> Di[3-deoxy-D-manno-octulosonyl]-lipid IV(A) + CMP (R06285, EC 2.4.99.13). Catalysed by 3-deoxy-D-manno-octulosonic-acid transferase: AW19_3137.

Other genes on the map
  rfaC (AW19_3136): lipopolysaccharide heptosyltransferase I [K02841; EC 2.4.99.23]
  rfaF (AW19_3135): lipopolysaccharide heptosyltransferase II [K02843; EC 2.4.99.24]
  rfaQ (AW19_3890): putative lipopolysaccharide heptosyltransferase III [K02849; EC 2.4.99.25]

Modules complete in this genome
  KDO2-lipid A biosynthesis, Raetz pathway, LpxL-LpxM type (M00060)
